Gemmobacter-aquarius (paromita98/RECONSTRUCTION-OF-GENOME-SCALE-METABOLIC-MODEL): ubiquinol-7 biosynthesis (prokaryotic)
Organism: Paragemmobacter aquarius
12 reactions and 2 genes.

1. rxn03391 (rxn03391_c0), EC 2.1.1.201
   S-Adenosyl-L-methionine + 2-Hexaprenyl-6-methoxy-1,4-benzoquinone -> H+ + S-Adenosyl-homocysteine + 2-Hexaprenyl-3-methyl-6-methoxy-1,4-benzoquinone  (cytosol)
   Genes: NZ_CP028918_1_3691694_3690951

2. S-adenosyl-L-methionine:3-(all-trans-octaprenyl)benzene-1,2-diol 2-O-methyltransferase (rxn03395_c0), EC 2.1.1.222
   S-Adenosyl-L-methionine + 2-Octaprenyl-6-hydroxyphenol <-> H+ + S-Adenosyl-homocysteine + 2-Octaprenyl-6-methoxyphenol  (cytosol)
   Genes: NZ_CP028918_1_3451282_3451992

3. S-adenosyl-L-methionine:2-nonaprenyl-3-methyl-5-hydroxy-6-methoxy-1,4-benzoquinone 3-O-methyltransferase (rxn05003_c0), EC 2.1.1.64
   S-Adenosyl-L-methionine + 3-Demethylubiquinone-9 <-> S-Adenosyl-homocysteine + Ubiquinone-9  (cytosol)
   Genes: NZ_CP028918_1_3451282_3451992

4. 5-demethylubiquinone-8 methyltransferase (rxn08353_c0), EC 2.1.1.64
   S-Adenosyl-L-methionine + 2-Octaprenyl-3-methyl-5-hydroxy-6-methoxy-1,4-benzoquinol <-> H+ + S-Adenosyl-homocysteine + Ubiquinol-8  (cytosol)
   Genes: NZ_CP028918_1_3451282_3451992

5. 3-demethylubiquinone-9 3-o-methyltransferase (rxn11946_c0), EC 2.1.1.64
   S-Adenosyl-L-methionine + 2-Octaprenyl-3-methyl-5-hydroxy-6-methoxy-1,4-benzoquinone <-> H+ + S-Adenosyl-homocysteine + Ubiquinone-8  (cytosol)
   Genes: NZ_CP028918_1_3451282_3451992

6. S-adenosyl-L-methionine:3-polyprenylcatechol 1-O-methyltransferase (rxn14029_c0), EC 2.1.1.222
   S-Adenosyl-L-methionine + 3-Polyprenylcatechol <-> H+ + S-Adenosyl-homocysteine + 2-Polyprenyl-6-methoxyphenol  (cytosol)
   Genes: NZ_CP028918_1_3451282_3451992

7. R08781 (rxn15785_c0), EC 2.1.1.64
   S-Adenosyl-L-methionine + 2-Polyprenyl-3-methyl-5-hydroxy-6-methoxy-1,4-benzoquinone <-> H+ + S-Adenosyl-homocysteine + Q  (cytosol)
   Genes: NZ_CP028918_1_3451282_3451992

8. rxn03397_c0, EC 2.1.1.201
   S-Adenosyl-L-methionine + 2-Octaprenyl-6-methoxy-1,4-benzoquinone -> H+ + S-Adenosyl-homocysteine + 2-Octaprenyl-3-methyl-6-methoxy-1,4-benzoquinone  (cytosol)
   Genes: NZ_CP028918_1_3691694_3690951

9. rxn03894 (rxn03894_c0), EC 2.5.1.39
   4-Hydroxybenzoate + all-trans-Hexaprenyl diphosphate -> PPi + H+ + 3-Hexaprenyl-4-hydroxybenzoate  (cytosol)

10. solanesyl-diphosphate:4-hydroxybenzoate nonaprenyltransferase (rxn05034_c0), EC 2.5.1.39
   4-Hydroxybenzoate + Solanesyl diphosphate -> PPi + H+ + Nonaprenyl-4-hydroxybenzoate  (cytosol)

11. 2-Octaprenyl-6-methoxy-benzoquinol methylase (rxn09039_c0), EC 2.1.1.201
   S-Adenosyl-L-methionine + 2-Octaprenyl-6-methoxy-1,4-benzoquinol -> H+ + S-Adenosyl-homocysteine + 2-Octaprenyl3-methyl-6-methoxy- 1,4-benzoquinol  (cytosol)
   Genes: NZ_CP028918_1_3691694_3690951

12. R08774 (rxn15783_c0), EC 2.1.1.201
   S-Adenosyl-L-methionine + 2-Polyprenyl-6-methoxy-1,4-benzoquinone -> H+ + S-Adenosyl-homocysteine + 2-Polyprenyl-3-methyl-6-methoxy-1,4-benzoquinone  (cytosol)
   Genes: NZ_CP028918_1_3691694_3690951